# Oxidative phosphorylation - Raja brachyura (blonde ray)
KEGG pathway rbra00190
Organism: Raja brachyura (blonde ray)
Projected from a reference pathway through KEGG orthologs, so not all of it need apply to this organism.
Only part of this genome's gene assignments is listed here.
Class: Metabolism > Energy metabolism

Genes
- LOC145372184 (145372184): F-type H+-transporting ATPase subunit e [K02129]
- atp5f1a (145364083): F-type H+-transporting ATPase subunit alpha [K02132]
- atp5f1b (145369501): F-type H+-transporting ATPase subunit beta [K02133; EC 7.1.2.2]
- atp5f1d (145382385): F-type H+-transporting ATPase subunit delta [K02134]
- atp5f1e (145378630): F-type H+-transporting ATPase subunit epsilon [K02135]
- atp5f1c (145376758): F-type H+-transporting ATPase subunit gamma [K02136]
- atp6v1h (145366435): V-type H+-transporting ATPase subunit H [K02144]
- atp6v1b2a (145374660): V-type H+-transporting ATPase subunit B [K02147]
- LOC145384121 (145384121): V-type H+-transporting ATPase subunit B [K02147]
- LOC145377548 (145377548): V-type H+-transporting ATPase subunit E [K02150]
- atp6v0e1 (145372143): V-type H+-transporting ATPase subunit e [K02153]
- atp6v0e2 (145374568): V-type H+-transporting ATPase subunit e [K02153]
- LOC145377463 (145377463): V-type H+-transporting ATPase subunit a [K02154]
- LOC145383086 (145383086): V-type H+-transporting ATPase subunit a [K02154]
- atp6v0b (145371580): V-type H+-transporting ATPase 21kDa proteolipid subunit [K03661]
- ndufa3 (145383084): NADH dehydrogenase (ubiquinone) 1 alpha subcomplex subunit 3 [K03947]
- ndufa8 (145383541): NADH dehydrogenase (ubiquinone) 1 alpha subcomplex subunit 8 [K03952]
- ndufb8 (145384726): NADH dehydrogenase (ubiquinone) 1 beta subcomplex subunit 8 [K03964]
- ndufa13 (145382286): NADH dehydrogenase (ubiquinone) 1 alpha subcomplex subunit 13 [K11353]
